L-arginine degradation via ADI pathway in Natronincola peptidivorans

Class: Amino-acid degradation. Proteins placed by automatic annotation (unreviewed entries).

Sub-pathway: carbamoyl phosphate from L-arginine
Step 1 of 2: arginine deiminase (EC 3.5.3.6). Genes: arcA (SAMN05660297_00969, A0A1I0AKH5), arcA (SAMN05660297_03170, A0A1I0GDW7)
  L-arginine + H2O = L-citrulline + NH4(+) [RHEA:19597]
